Pathway: DNA replication - Olivibacter sp. LS-1
KEGG pathway oli03030
Organism: Olivibacter sp. LS-1 (Prokaryotes > Bacteria > Bacteroidota > Olivibacter)
The steps and any description are KEGG's general ones. This genome's genes are matched to them by orthology.
Class: Genetic Information Processing > Replication and repair

Genes:
FKG96_13075: DNA polymerase III subunit epsilon [K02342; EC 2.7.7.7]
FKG96_14935: DNA polymerase III subunit epsilon [K02342; EC 2.7.7.7]
dnaE (FKG96_16785): DNA polymerase III subunit alpha [K02337; EC 2.7.7.7]
FKG96_08770: DNA polymerase III subunit gamma/tau [K02343; EC 2.7.7.7]
FKG96_00595: hypothetical protein [K02341; EC 2.7.7.7]
holA (FKG96_09360): DNA polymerase III subunit delta [K02340; EC 2.7.7.7]
dnaN (FKG96_05505): DNA polymerase III subunit beta [K02338; EC 2.7.7.7]
dnaB (FKG96_12345): replicative DNA helicase [K02314; EC 5.6.2.3]
dnaB (FKG96_13080): replicative DNA helicase [K02314; EC 5.6.2.3]
FKG96_00240: DNA primase [K02316; EC 2.7.7.101]
FKG96_02605: single-stranded DNA-binding protein [K03111]
FKG96_23390: single-stranded DNA-binding protein [K03111]
rnhA (FKG96_14265): ribonuclease HI [K03469; EC 3.1.26.4]
FKG96_02775: ribonuclease HII [K03470; EC 3.1.26.4]
polA (FKG96_04535): DNA polymerase I [K02335; EC 2.7.7.7]
ligA (FKG96_24185): DNA ligase (NAD(+)) LigA [K01972; EC 6.5.1.2]
